Organism: Cyanidioschyzon merolae
Source: MapMan bin assignment (Mercator4 X4, Ensembl Plants 39)

Genes assigned to this bin (1):
- CYME_CMS424C (glutamate N-acetyltransferase / amino-acid N-acetyltransferase)

MapMan bin: Amino acid metabolism > biosynthesis > glutamate family > glutamate-derived amino acids > ornithine > N2-acetylornithine:glutamate acetyltransferase
Identifier: 4.1.1.1.1.5
Parent bin: Amino acid metabolism > biosynthesis > glutamate family > glutamate-derived amino acids > ornithine
